Regulon: OPUNC09G18680 targets (part 4 of 6)
Species: Oryza punctata
Database: PlantRegMap
Method: promoter scan with the factor's binding motif, no further support

Genes with the motif in their promoter, continued:
OPUNC05G15310, OPUNC02G05290, OPUNC09G02550, OPUNC01G16990, OPUNC12G03140, OPUNC09G14240, OPUNC06G04130, OPUNC03G23930, OPUNC02G09860, OPUNC02G10920, OPUNC05G18230, OPUNC03G37450, OPUNC06G11800, OPUNC07G09100, OPUNC01G34950, OPUNC12G06800, OPUNC01G42920, OPUNC04G02250, OPUNC12G02930, OPUNC01G04980, OPUNC01G43960, OPUNC10G08250, OPUNC11G11590, OPUNC02G06840, OPUNC04G21110,
OPUNC08G12190, OPUNC03G37960, OPUNC05G04070, OPUNC09G06520, OPUNC02G17750, OPUNC11G06650, OPUNC07G12910, OPUNC03G26880, OPUNC10G08630, OPUNC08G21270, OPUNC03G33230, OPUNC01G25270, OPUNC12G02190, OPUNC07G06730, OPUNC11G14610, OPUNC02G23750, OPUNC07G18260, OPUNC02G16620, OPUNC02G18850, OPUNC01G34080, OPUNC01G25600, OPUNC11G18470, OPUNC04G08000, OPUNC11G03150, OPUNC05G15240,
OPUNC11G17430, OPUNC09G07040, OPUNC01G05730, OPUNC03G03020, OPUNC02G13110, OPUNC01G00180, OPUNC09G10640, OPUNC09G02490, OPUNC12G06830, OPUNC02G27530, OPUNC09G00510, OPUNC09G12360, OPUNC08G10590, OPUNC01G05640, OPUNC12G08680, OPUNC03G17870, OPUNC02G04520, OPUNC01G28870, OPUNC06G06650, OPUNC02G23800, EPlOPUG00000000930, OPUNC04G20180, OPUNC01G19910, OPUNC09G09360, OPUNC01G32270,
OPUNC05G03760, OPUNC07G03610, OPUNC05G10010, OPUNC04G05480, OPUNC06G12120, OPUNC05G04640, OPUNC03G20590, OPUNC04G04560, OPUNC03G37510, OPUNC10G12230, OPUNC07G04350, OPUNC06G04590, OPUNC04G23060, OPUNC01G14780, OPUNC10G05710, OPUNC02G12550, OPUNC03G09610, OPUNC06G08960, OPUNC02G07170, OPUNC02G05770, OPUNC06G14220, OPUNC05G00320, OPUNC07G01900, OPUNC09G13740, OPUNC06G02030,
OPUNC03G33260, OPUNC07G14080, OPUNC06G01240, EPlOPUG00000004366, OPUNC01G39850, OPUNC04G16640, OPUNC07G18110, OPUNC04G06860, OPUNC02G01890, OPUNC03G09630, OPUNC02G07280, OPUNC01G25830, OPUNC11G11720, OPUNC03G15180, OPUNC01G08310, OPUNC05G12930, OPUNC01G43270, OPUNC07G06600, OPUNC10G10390, OPUNC07G03540, OPUNC01G34600, OPUNC07G20420, EPlOPUG00000000661, OPUNC06G15840, EPlOPUG00000004029,
OPUNC03G31120, OPUNC01G26790, OPUNC08G13920, OPUNC01G42940, OPUNC11G20000, OPUNC03G06330, OPUNC07G20920, OPUNC08G15110, OPUNC12G04750, OPUNC10G09750, OPUNC04G18070, OPUNC04G26790, OPUNC03G07070, OPUNC07G25610, OPUNC12G05720, OPUNC04G16380, OPUNC03G20940, OPUNC01G01840, OPUNC03G04250, OPUNC02G31860, OPUNC09G09420, OPUNC01G17530, OPUNC07G15160, OPUNC10G09080, OPUNC02G20810,
OPUNC02G18310, OPUNC04G27860, GATA, OPUNC07G03210, OPUNC11G19280, OPUNC03G12220, OPUNC08G04550, OPUNC03G18640, OPUNC09G16550, OPUNC05G17010, OPUNC01G24120, OPUNC04G24220, OPUNC02G17830, OPUNC03G00330, OPUNC07G23290, OPUNC12G03430, OPUNC05G13160, OPUNC04G21750, OPUNC01G11190, OPUNC06G19340, OPUNC11G18540, OPUNC02G22050, OPUNC01G41050, OPUNC07G09480, OPUNC09G12540,
OPUNC12G13080, OPUNC03G32760, OPUNC05G23530, OPUNC07G25110, OPUNC11G13330, OPUNC01G41920, EPlOPUG00000001599, OPUNC09G13500, OPUNC04G01030, OPUNC04G26980, OPUNC01G28200, OPUNC06G08440, OPUNC03G09010, OPUNC08G05580, OPUNC07G21970, OPUNC01G28770, OPUNC01G21790, OPUNC02G17450, OPUNC03G27640, EPlOPUG00000003210, OPUNC06G04540, OPUNC02G16480, OPUNC12G01870, OPUNC01G09820, OPUNC08G19190,
OPUNC03G31100, OPUNC08G18320, OPUNC02G20400, OPUNC11G14280, OPUNC11G06320, OPUNC02G34560, OPUNC03G01060, OPUNC03G00070, OPUNC07G04110, OPUNC01G00980, OPUNC02G05870, OPUNC07G01060, OPUNC04G23930, OPUNC10G05850, OPUNC11G18250, OPUNC10G13190, OPUNC07G21960, OPUNC03G28830, OPUNC06G20740, OPUNC01G12000, OPUNC10G12460, OPUNC10G17820, OPUNC02G17270, OPUNC04G27280, EPlOPUG00000002469,
OPUNC06G18410, OPUNC03G17240, OPUNC09G03230, OPUNC02G24450, OPUNC07G25450, OPUNC01G25780, OPUNC02G24000, OPUNC06G08130, OPUNC01G35820, OPUNC08G15820, OPUNC03G03260, OPUNC01G22740, OPUNC06G12180, OPUNC07G14270, OPUNC07G02310, OPUNC03G37700, OPUNC03G08450, OPUNC01G08220, OPUNC08G17440, OPUNC02G27570, OPUNC05G21500, OPUNC02G11500, PURA, OPUNC06G00230, OPUNC03G36210,
OPUNC02G25360, OPUNC09G02580, OPUNC12G11110, OPUNC04G19950, OPUNC02G24550, EPlOPUG00000000642, OPUNC05G11710, OPUNC08G09580, OPUNC06G09650, OPUNC04G10950, OPUNC06G07890, OPUNC07G25880, OPUNC11G15010, OPUNC03G23470, OPUNC02G16080, OPUNC07G21630, OPUNC02G00970, OPUNC01G13400, OPUNC12G05080, OPUNC08G12150, OPUNC06G21810, OPUNC09G17110, OPUNC01G32260, OPUNC08G13670, OPUNC11G19000,
OPUNC08G08310, OPUNC07G06370, OPUNC02G24970, OPUNC05G10330, OPUNC06G17240, OPUNC03G18890, OPUNC10G09620, OPUNC07G20470, OPUNC12G09640, OPUNC05G17710, OPUNC10G11270, OPUNC09G14700, OPUNC10G14000, OPUNC11G04740, OPUNC12G12140, OPUNC12G16280, OPUNC01G07820, OPUNC03G36360, OPUNC02G02680, OPUNC03G36850, OPUNC09G15330, OPUNC07G17540, OPUNC03G16340, OPUNC05G18210, OPUNC03G32970,
OPUNC03G25270, OPUNC07G20260, OPUNC05G24310, OPUNC07G01520, OPUNC05G23000, OPUNC04G20230, OPUNC01G14750, OPUNC05G01890, OPUNC04G05640, OPUNC11G18930, OPUNC12G00160, OPUNC10G13140, OPUNC12G00320, OPUNC02G30690, OPUNC07G25890, NBP35, OPUNC10G12040, OPUNC02G30320, OPUNC09G06370, OPUNC05G01270, OPUNC12G07500, OPUNC09G13170, OPUNC04G18390, OPUNC09G12380, OPUNC03G09520,
OPUNC02G00330, OPUNC07G21410, OPUNC01G07700, OPUNC03G17310, OPUNC05G15270, OPUNC07G07620, OPUNC11G13770, OPUNC05G14210, OPUNC11G07950, OPUNC05G16940, OPUNC08G06180, OPUNC11G17880, OPUNC06G20630, OPUNC03G16560, OPUNC03G16920, OPUNC02G00010, OPUNC02G17100, EIF6, OPUNC03G18850, OPUNC03G10390, OPUNC01G06400, OPUNC03G36400, OPUNC03G07120, OPUNC11G17300, OPUNC06G03190,
OPUNC08G20310, OPUNC03G17220, OPUNC03G12960, OPUNC03G00790, OPUNC06G13630, OPUNC04G08610, OPUNC01G35620, OPUNC01G36770, OPUNC03G02060, OPUNC07G11550, OPUNC07G08110, OPUNC07G24980, OPUNC03G05920, OPUNC01G09640, OPUNC03G20510, OPUNC01G16420, OPUNC09G13810, OPUNC02G06560, OPUNC02G16810, OPUNC08G15270, OPUNC01G41820, OPUNC03G32800, OPUNC06G11630, OPUNC02G09490, OPUNC04G14530,
OPUNC04G18220, OPUNC07G03200, OPUNC07G12510, OPUNC04G16420, OPUNC02G20690, OPUNC05G13000, OPUNC06G20680, OPUNC12G14520, OPUNC07G14930, OPUNC07G25230, OPUNC06G02350, OPUNC02G08830, OPUNC01G40210, OPUNC10G00530, OPUNC03G12860, OPUNC11G13630, OPUNC07G21430, OPUNC02G15150, OPUNC04G21310, OPUNC05G20450, OPUNC05G00750, OPUNC10G09550, EPlOPUG00000005126, EPlOPUG00000002986, OPUNC02G11610,
OPUNC02G19670, OPUNC04G09010, OPUNC07G11670, OPUNC12G18330, OPUNC07G19140, EPlOPUG00000000198, OPUNC06G05120, OPUNC10G03070, OPUNC04G19670, OPUNC07G12680, OPUNC01G23250, OPUNC02G06240, OPUNC10G06140, OPUNC06G24500, OPUNC02G12300, OPUNC11G05640, OPUNC05G14900, OPUNC06G00810, OPUNC12G11040, OPUNC05G24250, OPUNC04G11970, OPUNC12G16050, OPUNC01G20020, OPUNC11G13030, OPUNC12G07830,
OPUNC06G11200, OPUNC06G04110, OPUNC01G41020, OPUNC08G07020, OPUNC07G14630, OPUNC01G16670, OPUNC10G15810, OPUNC04G25060, OPUNC01G00540, OPUNC12G01170, OPUNC06G21290, OPUNC01G16160, OPUNC03G34010, OPUNC10G10780, OPUNC05G22970, OPUNC01G18810, OPUNC12G16180, OPUNC09G11660, OPUNC08G11590, OPUNC11G09910, OPUNC02G02940, OPUNC09G17730, OPUNC03G22710, OPUNC09G16000, OPUNC09G11430,
OPUNC08G11420, OPUNC08G13240, OPUNC01G16340, OPUNC05G03570, OPUNC07G22210, OPUNC11G11210, OPUNC09G16580, OPUNC01G30650, OPUNC09G08750, OPUNC04G09630, OPUNC03G38240, OPUNC07G02220, OPUNC10G07700, OPUNC03G25090, OPUNC12G01680, OPUNC04G07020, OPUNC12G00300, OPUNC03G16580, OPUNC08G15890, OPUNC01G15450, OPUNC03G15300, OPUNC01G05850, OPUNC08G12290, OPUNC10G07710, OPUNC03G27650,
OPUNC01G21380, OPUNC03G04760, OPUNC08G17610, OPUNC09G09110, OPUNC04G10880, OPUNC08G02470, EPlOPUG00000002348, OPUNC02G01700, OPUNC07G00890, OPUNC06G24380, OPUNC03G37080, OPUNC06G18010, OPUNC02G17260, OPUNC06G10530, OPUNC08G01630, OPUNC02G02320, OPUNC07G19160, OPUNC08G06360, OPUNC02G01050, OPUNC03G19330, OPUNC07G10300, OPUNC10G04690, OPUNC02G18320, OPUNC08G05930, OPUNC09G15980,
OPUNC09G09450, OPUNC06G04690, OPUNC01G41710, OPUNC03G20660, OPUNC05G06630, OPUNC10G10490, OPUNC02G19220, OPUNC03G37610, OPUNC02G06110, OPUNC12G13170, OPUNC01G25430, OPUNC01G08010, OPUNC05G13070, OPUNC04G00710, OPUNC04G28350, OPUNC08G06340, OPUNC03G06670, OPUNC03G27190, OPUNC11G01390, OPUNC04G25410, OPUNC03G26860, OPUNC06G02220, OPUNC04G13650, OPUNC06G00060, OPUNC08G14450,
OPUNC02G10130, OPUNC07G02670, OPUNC02G03330, OPUNC10G02440, OPUNC04G04090, OPUNC06G06300, OPUNC03G04140, OPUNC07G16090, OPUNC03G33170, OPUNC04G01920, OPUNC01G35400, OPUNC01G42830, OPUNC02G07180, OPUNC03G16790, OPUNC01G20930, OPUNC04G27290, OPUNC11G13080, OPUNC07G01930, EPlOPUG00000003375, OPUNC04G26510, OPUNC11G09630, OPUNC05G04670, OPUNC06G24740, OPUNC12G01130, OPUNC03G32990,
OPUNC03G29430, OPUNC12G12360, OPUNC12G18450, OPUNC05G03330, OPUNC07G06270, OPUNC05G09990, OPUNC01G12420, OPUNC04G06540, OPUNC03G38360, OPUNC03G06910, OPUNC03G07310, OPUNC07G18620, OPUNC04G16720, OPUNC04G01470, OPUNC06G02950, OPUNC11G00490, OPUNC01G03580, OPUNC03G34580, OPUNC12G03470, OPUNC07G22680, OPUNC01G08910, OPUNC12G11840, OPUNC06G17030, OPUNC11G11080, OPUNC06G04280,
OPUNC08G14440, OPUNC01G00090, OPUNC06G16650, OPUNC02G32310, OPUNC08G21630, OPUNC02G12810, OPUNC11G14400, OPUNC03G09760, OPUNC01G33770, OPUNC01G41330, OPUNC09G11040, OPUNC03G11660, OPUNC03G38390, OPUNC07G07220, OPUNC04G20910, OPUNC01G09810, OPUNC06G16430, OPUNC02G08150, OPUNC02G33660, OPUNC08G17160, OPUNC03G12980, OPUNC07G06640, OPUNC02G08650, OPUNC02G17810, OPUNC09G15660,
OPUNC04G11470, OPUNC04G10070, OPUNC07G16730, OPUNC02G30590, OPUNC02G26130, OPUNC06G04940, OPUNC03G38250, EPlOPUG00000001676, OPUNC02G10200, OPUNC08G03250, OPUNC11G17160, OPUNC05G06740, OPUNC03G02480, OPUNC04G18190, OPUNC03G26420, OPUNC01G38110, OPUNC05G06430, OPUNC12G14350, OPUNC11G14860, OPUNC05G11660, OPUNC04G06890, OPUNC05G23810, OPUNC12G09930, OPUNC10G16560, OPUNC04G12720,
OPUNC09G08430, OPUNC01G10880, OPUNC07G11620, OPUNC01G41010, OPUNC11G12980, OPUNC03G07920, OPUNC10G02000, OPUNC12G05950, OPUNC01G09740, OPUNC02G06810, OPUNC01G05120, OPUNC12G15090, OPUNC10G02010, OPUNC02G02450, OPUNC03G34250, OPUNC03G05320, OPUNC04G26640, OPUNC03G29710, OPUNC11G13500, OPUNC05G21560, OPUNC01G08030, OPUNC07G22290, OPUNC02G00320, OPUNC05G11780, OPUNC03G03950,
OPUNC06G08470, OPUNC05G00640, OPUNC08G06170, OPUNC01G33140, OPUNC05G11730, OPUNC04G22470, OPUNC01G17630, OPUNC05G19420, OPUNC02G09770, OPUNC05G16340, OPUNC03G03900, OPUNC01G15510, OPUNC06G16350, OPUNC08G14530, OPUNC03G26340, OPUNC08G19970, OPUNC03G36300, OPUNC11G10270, OPUNC12G16010, OPUNC01G40060, OPUNC09G15230, EPlOPUG00000001990, OPUNC03G27840, OPUNC01G23030, OPUNC08G18580,
OPUNC03G18200, OPUNC08G19680, OPUNC05G08550, OPUNC12G17480, OPUNC01G24330, OPUNC03G09600, OPUNC06G17930, OPUNC07G02470, OPUNC04G07160, OPUNC01G21540, OPUNC06G08980, OPUNC12G05510, OPUNC05G13970, OPUNC03G02540, OPUNC06G22370, OPUNC12G03250, OPUNC01G00120, OPUNC06G06790, OPUNC02G01640, OPUNC05G14770, OPUNC06G24290, OPUNC05G07390, OPUNC03G37630, OPUNC07G19630, OPUNC05G24920,
OPUNC08G02020, OPUNC11G05600, OPUNC02G05270, OPUNC09G11140, OPUNC07G11130, OPUNC07G21920, OPUNC11G15260, OPUNC10G15510, OPUNC02G01340, EPlOPUG00000003116, OPUNC09G01790, OPUNC03G05750, OPUNC03G17460, OPUNC08G02880, OPUNC04G00900, OPUNC09G07270, OPUNC09G09810, OPUNC08G03810, OPUNC01G11550, OPUNC01G29330, OPUNC01G00100, OPUNC02G16800, OPUNC02G26110, OPUNC11G14520, OPUNC07G08700,
OPUNC12G06290, OPUNC02G11000, OPUNC11G17030, OPUNC12G10070, OPUNC10G03390, OPUNC04G02160, OPUNC08G07170, OPUNC02G06570, OPUNC04G18140, OPUNC11G01250, OPUNC01G35280, OPUNC09G04530, PU11, OPUNC12G18370, OPUNC11G18230, OPUNC08G00960, OPUNC12G04810, OPUNC08G10640, OPUNC01G10030, OPUNC03G00530, OPUNC06G08900, OPUNC05G05070, OPUNC05G22310, OPUNC07G05900, OPUNC03G12250,
OPUNC03G27080, OPUNC01G31250, OPUNC03G17780, OPUNC08G04710, OPUNC09G03530, OPUNC03G10590, OPUNC06G00800, OPUNC04G25910, OPUNC09G10030, OPUNC01G02670, MED6, OPUNC11G02050, OPUNC12G09100, OPUNC07G23800, OPUNC06G20560, OPUNC05G22040, OPUNC10G10940, OPUNC10G07560, OPUNC04G18410, OPUNC01G10200, OPUNC12G07950, OPUNC06G02940, OPUNC07G08580, OPUNC05G22930, OPUNC08G21300,
OPUNC09G08270, OPUNC08G20040, OPUNC01G18140, OPUNC02G24220, OPUNC06G22090, OPUNC01G38960, OPUNC01G11680, OPUNC01G02210, OPUNC03G23900, OPUNC07G14860, OPUNC02G21240, OPUNC08G18670, OPUNC06G04870, OPUNC09G12510, EPlOPUG00000004182, OPUNC10G11370, EPlOPUG00000000482, OPUNC03G23580, OPUNC05G03740, OPUNC07G01070, OPUNC07G20490, OPUNC12G04110, OPUNC08G07560, OPUNC06G24680, OPUNC09G10060,
OPUNC09G06380, OPUNC06G22120, OPUNC11G02120, OPUNC04G24040, EPlOPUG00000000441, OPUNC07G16070, OPUNC01G32780, OPUNC12G11250, OPUNC03G02230, OPUNC04G03030, OPUNC11G07020, OPUNC08G16950, OPUNC10G12500, OPUNC02G14190, OPUNC06G22430, OPUNC08G20540, OPUNC12G00850, OPUNC06G24640, OPUNC03G09880, OPUNC10G08550, OPUNC01G10970, OPUNC07G09870, OPUNC01G32370, OPUNC04G22540, OPUNC02G31710,
OPUNC04G27710, OPUNC12G00250, OPUNC10G10740, OPUNC12G10360, OPUNC12G08420, OPUNC11G00310, OPUNC01G06200, OPUNC02G07200, OPUNC08G05530, OPUNC02G06470, OPUNC03G35200, OPUNC05G07040, OPUNC08G09820, OPUNC05G17720, OPUNC02G00910, OPUNC12G02830, OPUNC09G00790, OPUNC04G02510, OPUNC01G14980, OPUNC05G23590, OPUNC08G21920, OPUNC03G00110, OPUNC01G06160, OPUNC11G13570, OPUNC04G23350,
OPUNC04G18290, OPUNC02G26690, OPUNC11G08990, OPUNC01G43550, OPUNC12G11800, EPlOPUG00000001517, OPUNC06G14660, OPUNC02G03250, OPUNC11G17290, OPUNC05G09610, OPUNC05G06440, OPUNC10G01100, OPUNC12G11620, OPUNC06G18810, OPUNC06G19840, OPUNC04G13310, OPUNC07G15400, OPUNC06G05040, OPUNC06G19930, OPUNC05G17830, OPUNC03G26370, EPlOPUG00000004748, OPUNC03G27520, OPUNC02G27080, OPUNC06G12560,
OPUNC06G04510, OPUNC10G00500, OPUNC10G16990, OPUNC03G26160, OPUNC07G16050, OPUNC04G01330, OPUNC08G08200, OPUNC11G02430, OPUNC07G17920, OPUNC02G17860, OPUNC08G15530, OPUNC02G32600, OPUNC02G19760, OPUNC01G23000, OPUNC12G03090, OPUNC01G13130, OPUNC08G20770, OPUNC04G07080, OPUNC04G17650, OPUNC06G04890, OPUNC06G23040, OPUNC12G10290, OPUNC03G00990, OPUNC04G08240, OPUNC12G03540,
OPUNC11G11470, OPUNC12G18440, OPUNC02G12990, OPUNC03G28370, OPUNC07G01670, OPUNC03G27290, OPUNC09G04900, OPUNC01G25330, PFP-ALPHA, OPUNC05G21170, EPlOPUG00000001103, OPUNC04G10090, OPUNC08G01970, OPUNC03G28460, OPUNC03G32130, OPUNC03G36270, OPUNC02G05470, OPUNC01G37130, OPUNC03G20730, OPUNC11G03120, OPUNC01G39770, OPUNC01G02710, OPUNC04G15950, OPUNC10G17340, OPUNC01G44040,
OPUNC10G13570, OPUNC09G06680, OPUNC09G17740, OPUNC01G44770, OPUNC06G18370, OPUNC01G21230, OPUNC03G18800, OPUNC08G16880, OPUNC06G20420, OPUNC03G13840, OPUNC04G24100, OPUNC07G15740, OPUNC04G25380, OPUNC12G10630, OPUNC04G18910, OPUNC07G02850, OPUNC07G18790, OPUNC08G17000, OPUNC01G06080, OPUNC08G05100, OPUNC07G06580, OPUNC07G17280, OPUNC02G34770, OPUNC03G22660, OPUNC01G20900,
OPUNC09G15390, OPUNC07G01410, OPUNC07G04000, OPUNC11G02370, OPUNC03G03430, OPUNC04G07070, OPUNC02G05800, EPlOPUG00000004418, OPUNC08G00830, OPUNC02G02540, OPUNC07G16260, OPUNC02G04980, OPUNC10G09850, OPUNC11G16400, OPUNC08G01030, OPUNC12G13350, OPUNC02G24100, OPUNC01G05420, OPUNC03G11060, OPUNC12G12330, OPUNC03G15990, OPUNC03G27800, OPUNC02G28760, OPUNC03G33140, OPUNC01G37260,
OPUNC09G16070, OPUNC09G05110, OPUNC01G11770, OPUNC10G02260, EPlOPUG00000004365, OPUNC02G05730, OPUNC04G22450, OPUNC09G16480, OPUNC06G01640, OPUNC02G31000, OPUNC03G01910, OPUNC01G01110, OPUNC06G18520, OPUNC07G00940, OPUNC06G24120, OPUNC02G25980, OPUNC03G06680, OPUNC03G27210, OPUNC06G03390, OPUNC08G08680, OPUNC07G15380, OPUNC11G00390, OPUNC12G09330, OPUNC01G34750, OPUNC05G19230,
OPUNC09G06060, OPUNC12G11720, OPUNC01G32170, OPUNC09G11050, OPUNC09G08630, OPUNC03G14330, OPUNC02G18100, OPUNC05G03650, OPUNC06G20150, OPUNC06G09320, OPUNC01G35590, OPUNC08G09940, OPUNC10G07840, OPUNC08G14140, OPUNC03G26490, OPUNC05G24660, OPUNC05G25280, OPUNC08G16600, OPUNC07G21660, OPUNC01G36820, OPUNC04G19140, OPUNC01G06000, OPUNC06G24100, OPUNC05G14400, OPUNC02G05540,
OPUNC05G13480, OPUNC02G21280, OPUNC05G03340, OPUNC03G18410, OPUNC05G04970, OPUNC03G29800, OPUNC07G01310, OPUNC11G00210, OPUNC02G31700, OPUNC04G06840, OPUNC06G07350, OPUNC01G09900, OPUNC04G03070, EPlOPUG00000002263, OPUNC10G05180, OPUNC02G15370, OPUNC08G04960, OPUNC10G01940, EPlOPUG00000000197, EPlOPUG00000003577, OPUNC10G04060, OPUNC09G07140, OPUNC10G15740, OPUNC01G32680, OPUNC02G18040,
OPUNC02G32950, OPUNC02G33540, OPUNC05G10160, OPUNC11G12170, OPUNC11G18260, OPUNC10G06270, OPUNC01G38400, OPUNC03G01080, OPUNC07G19520, OPUNC08G00560, OPUNC05G05170, OPUNC12G00830, OPUNC11G05300, OPUNC07G06890, OPUNC04G00540, OPUNC06G25340, OPUNC02G31620, OPUNC04G11490, OPUNC06G16400, OPUNC03G34500, OPUNC08G20940, OPUNC04G10340, OPUNC01G00130, OPUNC08G00040, OPUNC04G27730,
OPUNC01G26510, OPUNC08G19280, OPUNC02G10750, OPUNC02G34370, OPUNC05G24260, OPUNC04G05600, OPUNC03G28560, OPUNC11G19810, OPUNC01G40940, EPlOPUG00000002258, OPUNC11G16070, OPUNC04G13990, OPUNC03G27720, OPUNC05G00140, OPUNC04G13710, OPUNC05G07900, OPUNC02G14000, OPUNC10G10470, OPUNC04G25300, OPUNC05G05370, OPUNC03G08760, OPUNC02G21360, OPUNC11G05800, OPUNC08G01460, OPUNC01G24830,
OPUNC09G02530, EPlOPUG00000000386, OPUNC03G18710, OPUNC03G25850, OPUNC03G35160, OPUNC01G03070, OPUNC06G15490, OPUNC08G15160, OPUNC12G12090, OPUNC04G00840, OPUNC07G03650, OPUNC06G17440, OPUNC01G15260, OPUNC08G00760, EPlOPUG00000004717, OPUNC06G17000, OPUNC02G25140, OPUNC10G08530, OPUNC12G00370, OPUNC10G06890, OPUNC01G06070, OPUNC04G13740, OPUNC01G39420, OPUNC02G11580, OPUNC01G39750,
OPUNC11G02930, OPUNC09G06200, OPUNC07G22450, OPUNC01G16220, OPUNC12G11910, OPUNC05G24780, OPUNC05G20010, OPUNC07G00400, OPUNC03G07710, OPUNC07G12280, OPUNC02G29920, OPUNC10G12860, OPUNC11G05490, OPUNC03G26390, EFTS, OPUNC04G04670, OPUNC03G15540, OPUNC08G14040, OPUNC04G24570, OPUNC08G03470, OPUNC06G09400, OPUNC08G15200, OPUNC01G11080, OPUNC04G22800, OPUNC04G24520,
OPUNC01G30940, OPUNC05G06800, EPlOPUG00000002085, OPUNC12G11140, OPUNC09G01800, EPlOPUG00000004932, OPUNC05G00450, OPUNC02G30550, OPUNC08G09660, OPUNC03G17440, OPUNC06G15080, OPUNC06G06830, OPUNC01G39680, OPUNC03G32440, OPUNC09G12080, OPUNC04G08250, OPUNC05G05290, OPUNC09G15860, OPUNC01G10620, OPUNC09G12830, OPUNC07G12660, OPUNC07G10000, OPUNC06G03570, OPUNC10G15060, OPUNC04G15870,
OPUNC06G16020, OPUNC03G15860, OPUNC10G12420, OPUNC10G08440, OPUNC01G20550, OPUNC08G14820, OPUNC05G05470, OPUNC04G24730, OPUNC02G06380, OPUNC01G38760, OPUNC06G08110, OPUNC03G19830, OPUNC05G05670, OPUNC11G19570, OPUNC11G16060, OPUNC02G06120, OPUNC04G15800, OPUNC03G05540, EPlOPUG00000004016, OPUNC02G31180, OPUNC10G08040, OPUNC01G08630, OPUNC01G12370, OPUNC03G04490, OPUNC09G11630,
OPUNC01G33280, OPUNC01G20180, OPUNC07G12770, OPUNC02G16300, OPUNC04G10710, OPUNC12G15100, OPUNC01G26130, OPUNC10G17660, OPUNC07G21710, OPUNC06G07720, OPUNC06G17160, OPUNC01G14130, OPUNC10G00160, OPUNC02G01230, OPUNC05G14420, OPUNC09G09170, OPUNC10G11800, OPUNC08G04270, OPUNC01G10040, OPUNC08G07750, OPUNC02G14490, EPlOPUG00000003471, OPUNC01G42860, OPUNC02G01360, OPUNC05G06820,
OPUNC08G04790, OPUNC11G16210, OPUNC10G10850, OPUNC05G18990, OPUNC02G35480, OPUNC01G28820, OPUNC01G24600, OPUNC05G02580, OPUNC04G08840, OPUNC06G17940, OPUNC10G10410, OPUNC01G35660, OPUNC11G12990, OPUNC01G22820, OPUNC02G22390, OPUNC03G14900, OPUNC06G23380, OPUNC04G11730, OPUNC01G08020, OPUNC04G22820, OPUNC07G20950, OPUNC07G00350, OPUNC09G10940, OPUNC02G31510, OPUNC03G04620,
OPUNC11G02630, OPUNC09G08920, OPUNC08G14170, OPUNC05G14070, OPUNC10G09330, OPUNC11G00040, OPUNC01G02120, OPUNC10G08260, OPUNC01G08620, OPUNC03G16950, OPUNC03G37330, OPUNC12G13320, EPlOPUG00000002607, OPUNC08G10150, OPUNC05G23720, OPUNC01G19890, OPUNC02G13560, OPUNC02G05050, OPUNC03G38730, OPUNC08G07990, OPUNC10G08060, OPUNC06G04610, OPUNC03G36310, OPUNC03G37840, OPUNC12G07210,
OPUNC12G16860, OPUNC07G04680, OPUNC04G00380, OPUNC07G24590, OPUNC03G10450, OPUNC11G13970, OPUNC01G08950, OPUNC02G21660, OPUNC11G08780, OPUNC11G13520, OPUNC04G04770, OPUNC02G31800, OPUNC09G03510, OPUNC01G31380, OPUNC08G11060, OPUNC07G04300, OPUNC11G04810, OPUNC04G06580, OPUNC04G21940, OPUNC06G14620, OPUNC07G06040, OPUNC05G24460, OPUNC03G15330, OPUNC02G32930, OPUNC04G07570,
EPlOPUG00000000915, OPUNC02G33480, OPUNC07G21720, OPUNC12G01410, OPUNC05G12260, OPUNC11G02760, OPUNC11G02040, OPUNC02G10470, OPUNC04G26660, OPUNC03G07530, OPUNC08G11450, OPUNC02G16710, OPUNC06G15780, EPlOPUG00000000904, OPUNC07G18700, OPUNC01G08340, OPUNC06G23510, OPUNC05G00090, OPUNC07G01700, EPlOPUG00000001991, OPUNC01G41100, OPUNC01G34870, OPUNC03G18400, OPUNC11G19590, OPUNC01G38430,
OPUNC06G01960, OPUNC05G24350, OPUNC05G24040, OPUNC05G17530, OPUNC01G27040, OPUNC06G03440, OPUNC08G16030, OPUNC10G17670, OPUNC05G08070, OPUNC03G08570, OPUNC04G08270, OPUNC11G20130, OPUNC06G23950, OPUNC08G01800, OPUNC05G07910, OPUNC01G42600, EPlOPUG00000002132, OPUNC08G04670, OPUNC08G14410, OPUNC01G23680, OPUNC08G13900, OPUNC07G24860, OPUNC12G17310, OPUNC01G00250, OPUNC02G34850,
OPUNC05G18420, OPUNC11G06350, OPUNC12G07850, OPUNC11G12480, OPUNC03G35340, OPUNC04G26560, OPUNC08G19730, OPUNC07G21740, OPUNC02G00960, OPUNC03G13090, OPUNC02G00750, EPlOPUG00000000619, OPUNC05G01030, OPUNC03G02650, EPlOPUG00000004177, OPUNC02G20900, OPUNC05G11870, OPUNC05G13670, EPlOPUG00000002461, OPUNC10G00130, OPUNC04G26270, OPUNC09G02070, OPUNC03G21290, OPUNC07G20040, OPUNC03G11130,
OPUNC09G11250, OPUNC03G24840, OPUNC09G14300, OPUNC05G09670, OPUNC12G18340, OPUNC03G33480, OPUNC01G23200, OPUNC11G08900, OPUNC04G27810, OPUNC06G01460, OPUNC04G10040, OPUNC10G01800, OPUNC12G16320, OPUNC07G23640, OPUNC09G15490, OPUNC12G00210, OPUNC12G14690, OPUNC12G16190, OPUNC08G20660, OPUNC12G01330, OPUNC05G00700, EPlOPUG00000000891, OPUNC03G14310, OPUNC05G23350, EPlOPUG00000004249,
OPUNC02G20740, OPUNC05G19260, OPUNC02G24080, OPUNC03G38780, OPUNC11G17540, OPUNC04G08930, OPUNC06G16550, OPUNC07G00570, OPUNC01G14610, OPUNC04G15850, OPUNC06G19470, OPUNC02G18570, OPUNC01G12110, OPUNC07G01940, OPUNC09G15930, OPUNC01G10820, OPUNC12G03280, OPUNC08G03520, OPUNC02G24780, OPUNC03G19370, OPUNC01G20940, OPUNC04G06820, OPUNC06G03030, OPUNC08G17680, OPUNC11G03340,
OPUNC04G24670, OPUNC11G04430, OPUNC05G18000, OPUNC03G25450, OPUNC06G12550, OPUNC01G06300, OPUNC06G06710, OPUNC03G26350, OPUNC05G03070, OPUNC09G12200, OPUNC05G14220, OPUNC02G33350, OPUNC07G22400, OPUNC10G07440, OPUNC03G38210, OPUNC07G16930, OPUNC10G10950, OPUNC03G36430, OPUNC03G09810, OPUNC11G07920, OPUNC03G02850, OPUNC04G24300, OPUNC08G01790, OPUNC02G04450, OPUNC07G00690,
OPUNC05G14720, OPUNC04G25690, OPUNC12G13030, OPUNC12G17730, OPUNC01G03390, OPUNC01G40690, OPUNC07G12540, OPUNC09G05670, OPUNC08G21910, OPUNC03G07090, OPUNC05G18410, OPUNC04G00190, OPUNC07G10790, OPUNC12G04290, OPUNC12G07710, OPUNC03G02090, OPUNC05G09170, OPUNC12G02260, OPUNC03G22750, OPUNC08G16670, OPUNC04G19860, OPUNC12G12870, OPUNC09G06140, OPUNC09G12570, EPlOPUG00000001717,
OPUNC08G08140, OPUNC06G05310, OPUNC06G25750, OPUNC12G07560, OPUNC04G18300, OPUNC07G20300, OPUNC07G20500, EPlOPUG00000004247, OPUNC06G07550, OPUNC02G32520, OPUNC02G01810, OPUNC11G03440, OPUNC05G13520, OPUNC07G14870, OPUNC01G41810, OPUNC06G00600, OPUNC12G04790, OPUNC11G17240, OPUNC12G11590, OPUNC08G16100, OPUNC04G14780, OPUNC01G18210, OPUNC06G04460, OPUNC11G13510, OPUNC06G17360,
OPUNC01G32280, OPUNC10G06490, OPUNC06G08020, OPUNC01G35140, OPUNC01G20170, OPUNC10G12180, OPUNC05G04700, OPUNC06G00070, OPUNC03G28290, OPUNC01G12250, OPUNC09G09570, OPUNC02G00270, OPUNC08G03350, OPUNC03G00840, OPUNC04G16890, OPUNC04G05290, OPUNC03G03570, OPUNC09G08040, OPUNC01G16360, OPUNC09G12660, OPUNC06G01390, OPUNC01G05350, OPUNC04G07650, OPUNC11G18420, OPUNC10G11110,
OPUNC06G25180, OPUNC12G03160, OPUNC08G17540, OPUNC01G40260, OPUNC02G15630, OPUNC07G01220, OPUNC02G25170, OPUNC07G06020, OPUNC03G24200, OPUNC11G13430, OPUNC02G13070, OPUNC03G03700, OPUNC07G20450, OPUNC02G05110, OPUNC06G06090, OPUNC08G20280, OPUNC09G11840, OPUNC01G10650, OPUNC11G03020, OPUNC11G03160, OPUNC01G09940, OPUNC10G08700, OPUNC08G16550, OPUNC02G29020, OPUNC07G08120,
OPUNC10G08350, OPUNC04G22160, EPlOPUG00000001781, OPUNC06G19530, OPUNC07G17040, OPUNC10G13440, OPUNC03G13940, OPUNC01G24620, OPUNC05G00960, OPUNC04G00890, OPUNC02G11030, OPUNC11G14580, OPUNC03G19450, EPlOPUG00000001549, OPUNC04G04710, OPUNC08G04090, OPUNC01G17910, EPlOPUG00000003778, OPUNC02G06890, OPUNC07G03840, OPUNC09G03740, OPUNC06G00900, OPUNC11G13420, OPUNC05G25440, OPUNC04G23510,
OPUNC08G21240, OPUNC05G10910, OPUNC01G38180, OPUNC01G11520, OPUNC12G17370, OPUNC11G15320, OPUNC08G21340, OPUNC08G14520, OPUNC05G22730, OPUNC05G03930, OPUNC11G15440, OPUNC01G31320, OPUNC02G08490, OPUNC09G06210, EPlOPUG00000001407, OPUNC12G15730, OPUNC03G12630, OPUNC02G30200, OPUNC12G04140, OPUNC04G00860, EPlOPUG00000001237, OPUNC12G01970, OPUNC02G33840, OPUNC02G18380, OPUNC06G06730,
OPUNC03G04840, OPUNC09G07580, OPUNC03G33860, OPUNC10G10920, OPUNC02G10500, OPUNC02G09300, OPUNC09G11060, OPUNC09G00540, OPUNC07G03060, OPUNC08G12660, OPUNC01G36370, OPUNC01G31730, OPUNC01G23020, OPUNC09G07280, OPUNC03G38800, OPUNC07G15440, OPUNC07G13420, OPUNC10G15780, OPUNC01G36290, OPUNC12G06970, OPUNC12G12820, OPUNC01G21810, OPUNC08G00720, OPUNC06G05890, OPUNC09G11410,
OPUNC01G44500, OPUNC06G19920, OPUNC02G29850, OPUNC09G17140, OPUNC03G04050, OPUNC06G18290, OPUNC08G06660, OPUNC10G13430, OPUNC08G09980, OPUNC05G10130, OPUNC10G17880, OPUNC02G12350, OPUNC03G10990, MED18, EPlOPUG00000001767, OPUNC08G05290, OPUNC01G28950, OPUNC10G01820, OPUNC10G00260, OPUNC03G06890, OPUNC11G15000, OPUNC12G07380, OPUNC01G17290, OPUNC01G40270, OPUNC03G33760,
OPUNC11G12630, OPUNC11G17560, OPUNC03G30960, OPUNC03G10790, OPUNC02G22100, OPUNC09G06630, OPUNC08G11690, OPUNC07G22530, OPUNC05G11610, OPUNC07G00010, OPUNC09G13970, OPUNC01G42560, OPUNC04G22270, OPUNC08G02170, OPUNC08G02960, OPUNC02G21840, OPUNC06G16470, OPUNC06G24220, OPUNC03G09640, OPUNC08G20450, OPUNC01G02960, OPUNC05G09570, OPUNC01G20610, OPUNC07G11120, OPUNC03G23360,
OPUNC07G11680, OPUNC01G30790, OPUNC09G06250, OPUNC03G31720, OPUNC06G21770, OPUNC08G06220, OPUNC02G17080, OPUNC11G14660, OPUNC04G07660, OPUNC10G10670, OPUNC09G07990, OPUNC10G08930, OPUNC03G24720, OPUNC05G22180, OPUNC01G20630, OPUNC12G17680, OPUNC05G12450, OPUNC07G16700, OPUNC04G16560, OPUNC01G16430, OPUNC09G16740, OPUNC01G35980, OPUNC12G01080, OPUNC01G42180, OPUNC05G16550,
OPUNC07G17190, OPUNC05G00220, OPUNC04G05470, OPUNC12G05400, OPUNC08G09300, OPUNC01G44350, OPUNC12G11470, OPUNC06G11220, OPUNC02G35640, OPUNC09G01550, OPUNC09G03460, OPUNC04G15250, OPUNC03G28810, OPUNC04G27400, OPUNC01G21560, OPUNC09G12610, OPUNC01G26720, OPUNC02G06660, OPUNC05G13650, OPUNC02G01630, OPUNC07G02600, OPUNC06G16870, OPUNC05G16700, OPUNC08G09960, OPUNC04G10870,
OPUNC12G11240, OPUNC06G25150, OPUNC01G01170, OPUNC06G00440, OPUNC10G01110, OPUNC03G08130, OPUNC10G12890, OPUNC06G07480, OPUNC06G23400, OPUNC04G26500, OPUNC06G13640, OPUNC01G07990, OPUNC02G00510, OPUNC07G06010, OPUNC02G21310, OPUNC07G14820, OPUNC06G22520, OPUNC05G16980, OPUNC08G12470, OPUNC02G29310, OPUNC08G14830, OPUNC11G14000, OPUNC05G15050, OPUNC07G06380, OPUNC01G41190,
OPUNC10G04840, EPlOPUG00000004991, EPlOPUG00000000162, OPUNC04G26200, OPUNC02G18050, OPUNC02G10110, OPUNC10G14870, OPUNC05G21980, OPUNC03G32390, OPUNC08G21990, OPUNC03G12900, LSM4, EPlOPUG00000000014, OPUNC11G00420, OPUNC12G09460, OPUNC01G17900, OPUNC02G07620, OPUNC09G07500, OPUNC09G17560, OPUNC01G06210, OPUNC10G03450, OPUNC10G10520, OPUNC05G05730, OPUNC02G29050, OPUNC07G10460,
OPUNC04G19050, OPUNC03G13860, OPUNC12G05070, EPlOPUG00000004147, OPUNC10G01430, OPUNC10G10240, OPUNC03G09730, OPUNC03G06550, OPUNC07G08610, EPlOPUG00000000993, OPUNC03G19300, OPUNC03G04550, OPUNC09G02030, OPUNC02G34460, OPUNC03G24900, OPUNC04G17120, OPUNC04G22890, OPUNC02G21530, OPUNC03G22760, OPUNC03G13250, OPUNC07G20800, OPUNC05G01200, EPlOPUG00000003944, OPUNC02G05100, OPUNC01G12620,
OPUNC05G24640, OPUNC02G01410, OPUNC05G17760, OPUNC08G21400, OPUNC11G17890, OPUNC10G14180, OPUNC03G26000, EPlOPUG00000003978, OPUNC07G04960, OPUNC03G01170, OPUNC06G01180, OPUNC08G19740, OPUNC02G27920, OPUNC02G32510, OPUNC03G35710, OPUNC11G13670, OPUNC02G17240, OPUNC03G00100, OPUNC06G25600, OPUNC07G05970, OPUNC01G21860, OPUNC05G22600, OPUNC05G16580, OPUNC07G00680, OPUNC03G13010
